EMBL GEMs Desulfomonile tiedjei DSM 6799: Purine and Pyrimidine Biosynthesis
Organism: Desulfomonile tiedjei DSM 6799
22 reactions and 23 genes.
The model file names no subsystems; reactions are grouped by the subsystem or pathway that their identifiers have in BiGG, VMH, KEGG or MetaCyc, so a group may be only a fragment of its pathway.

reaction | equation | compartment | EC | gene rule | PMID
ADSS: Adenylosuccinate synthase | L-Aspartate + GTP + IMP → N6-(1,2-Dicarboxyethyl)-AMP + GDP + 2 H+ + Phosphate | cytosol | 6.3.4.4 | WP_014811136.1 | -
ADSL1r: Adenylsuccinate lyase | N6-(1,2-Dicarboxyethyl)-AMP ⇌ AMP + Fumarate | cytosol | 4.3.2.2 | WP_014809309.1 | -
ADSL2r: Adenylosuccinate lyase | (S)-2-[5-Amino-1-(5-phospho-D-ribosyl)imidazole-4-carboxamido]succinate ⇌ 5-Amino-1-(5-Phospho-D-ribosyl)imidazole-4-carboxamide + Fumarate | cytosol | 4.3.2.2 | WP_014809309.1 | -
AICART: Phosphoribosylaminoimidazolecarboxamide formyltransferase | 10-Formyltetrahydrofolate + 5-Amino-1-(5-Phospho-D-ribosyl)imidazole-4-carboxamide ⇌ 5-Formamido-1-(5-phospho-D-ribosyl)imidazole-4-carboxamide + 5,6,7,8-Tetrahydrofolate | cytosol | 2.1.2.3 | WP_014808996.1 or WP_014812736.1 | -
IMPC: IMP cyclohydrolase | H2O + IMP ⇌ 5-Formamido-1-(5-phospho-D-ribosyl)imidazole-4-carboxamide | cytosol | 3.5.4.10 | WP_014808996.1 or WP_014812736.1 | -
GARFT: Phosphoribosylglycinamide formyltransferase | 10-Formyltetrahydrofolate + N1-(5-Phospho-D-ribosyl)glycinamide ⇌ N2-Formyl-N1-(5-phospho-D-ribosyl)glycinamide + H+ + 5,6,7,8-Tetrahydrofolate | cytosol | 2.1.2.2 | WP_083846746.1 | -
PRFGS: Phosphoribosylformylglycinamidine synthase | ATP + N2-Formyl-N1-(5-phospho-D-ribosyl)glycinamide + L-Glutamine + H2O → ADP + 2-(Formamido)-N1-(5-phospho-D-ribosyl)acetamidine + L-Glutamate + H+ + Phosphate | cytosol | 6.3.5.3 | WP_014809284.1 and WP_014810577.1 | -
PRAIS: Phosphoribosylaminoimidazole synthase | ATP + 2-(Formamido)-N1-(5-phospho-D-ribosyl)acetamidine → ADP + 5-amino-1-(5-phospho-D-ribosyl)imidazole + 2 H+ + Phosphate | cytosol | 6.3.3.1 | WP_014811008.1 | -
AIRC2: Phosphoribosylaminoimidazole carboxylase | 5-amino-1-(5-phospho-D-ribosyl)imidazole + ATP + Bicarbonate → 5-phosphoribosyl-5-carboxyaminoimidazole + ADP + H+ + Phosphate | cytosol | 6.3.4.18 | WP_014812894.1 | -
AIRC3: Phosphoribosylaminoimidazole carboxylase (mutase rxn) | 5-amino-1-(5-phospho-D-ribosyl)imidazole-4-carboxylate ⇌ 5-phosphoribosyl-5-carboxyaminoimidazole | cytosol | 5.4.99.18 | WP_014812894.1 | -
ASPCT: Aspartate carbamoyltransferase | L-Aspartate + Carbamoyl phosphate → N-Carbamoyl-L-aspartate + H+ + Phosphate | cytosol | 2.1.3.2 | WP_014810406.1 or (WP_014810405.1 and WP_014810406.1) | -
DHORTS: Dihydroorotase | (S)-Dihydroorotate + H2O ⇌ N-Carbamoyl-L-aspartate + H+ | cytosol | 3.5.2.3 | WP_014810407.1 | -
CTPS2: CTP synthase (glutamine) | ATP + L-Glutamine + H2O + UTP → ADP + CTP + L-Glutamate + 2 H+ + Phosphate | cytosol | 6.3.4.2 | WP_014813208.1 | -
DHORD2: Dihydoorotic acid dehydrogenase (quinone8) | (S)-Dihydroorotate + Ubiquinone-8 → Orotate + Ubiquinol-8 | cytosol | - | - | -
ORPT: Orotate phosphoribosyltransferase | Orotidine 5'-phosphate + Diphosphate ⇌ Orotate + 5-Phospho-alpha-D-ribose 1-diphosphate | cytosol | 2.4.2.10 | WP_014811747.1 | -
GLUPRT: Glutamine phosphoribosyldiphosphate amidotransferase | L-Glutamine + H2O + 5-Phospho-alpha-D-ribose 1-diphosphate → L-Glutamate + Diphosphate + 5-Phospho-beta-D-ribosylamine | cytosol | 2.4.2.14 | WP_014810926.1 | -
PRAGSr: Phosphoribosylglycinamide synthase | ATP + Glycine + 5-Phospho-beta-D-ribosylamine ⇌ ADP + N1-(5-Phospho-D-ribosyl)glycinamide + H+ + Phosphate | cytosol | 6.3.4.13 | WP_014812408.1 | -
IMPD: IMP dehydrogenase | H2O + IMP + NAD+ → H+ + NADH + Xanthosine 5'-phosphate | cytosol | 1.1.1.205 | WP_014810271.1 or WP_014812354.1 | -
GMPS: GMP synthase | ATP + Ammonium + Xanthosine 5'-phosphate → AMP + GMP + 2 H+ + Diphosphate | cytosol | 6.3.5.2 | WP_014808440.1 or WP_014810583.1 or WP_014811385.1 | -
GMPS2: GMP synthase | ATP + L-Glutamine + H2O + Xanthosine 5'-phosphate → AMP + L-Glutamate + GMP + 2 H+ + Diphosphate | cytosol | 6.3.5.2 | WP_014808440.1 or WP_014810583.1 or WP_014811385.1 | -
OMPDC: Orotidine-5'-phosphate decarboxylase | H+ + Orotidine 5'-phosphate → CO2 + UMP | cytosol | 4.1.1.23 | WP_014808246.1 or WP_014811747.1 | -
PRASCSi: Phosphoribosylaminoimidazolesuccinocarboxamide synthase | 5-amino-1-(5-phospho-D-ribosyl)imidazole-4-carboxylate + L-Aspartate + ATP → (S)-2-[5-Amino-1-(5-phospho-D-ribosyl)imidazole-4-carboxamido]succinate + ADP + H+ + Phosphate | cytosol | 6.3.2.6 | WP_014813207.1 | -